UMP biosynthesis via de novo pathway in Micromonospora avicenniae

Class: Pyrimidine metabolism. Proteins placed by automatic annotation (unreviewed entries).

Sub-pathway: (S)-dihydroorotate from bicarbonate
Step 1 of 3: carbamoyl-phosphate synthase (glutamine-hydrolyzing) (EC 6.3.5.5); glutaminase (EC 3.5.1.2). Genes: carA (SAMN05444858_11762, A0A1N7DLE7)
  hydrogencarbonate + L-glutamine + 2 ATP + H2O = carbamoyl phosphate + L-glutamate + 2 ADP + phosphate + 2 H(+) [RHEA:18633]
  L-glutamine + H2O = L-glutamate + NH4(+) [RHEA:15889]
Step 1 of 3: carbamoyl-phosphate synthase (glutamine-hydrolyzing) (EC 6.3.5.5); carbamoyl-phosphate synthase (ammonia) (EC 6.3.4.16). Genes: carB (SAMN05444858_11761, A0A1N7DLM0)
  hydrogencarbonate + L-glutamine + 2 ATP + H2O = carbamoyl phosphate + L-glutamate + 2 ADP + phosphate + 2 H(+) [RHEA:18633]
  hydrogencarbonate + NH4(+) + 2 ATP = carbamoyl phosphate + 2 ADP + phosphate + 2 H(+) [RHEA:18029]
Step 2 of 3: aspartate carbamoyltransferase (EC 2.1.3.2). Genes: pyrB (SAMN05444858_11764, A0A1N7DLP6)
  carbamoyl phosphate + L-aspartate = N-carbamoyl-L-aspartate + phosphate + H(+) [RHEA:20013]
Step 3 of 3: dihydroorotase (EC 3.5.2.3). Genes: pyrC (SAMN05444858_11763, A0A1N7DLF5)
  (S)-dihydroorotate + H2O = N-carbamoyl-L-aspartate + H(+) [RHEA:24296]

Sub-pathway: orotate from (S)-dihydroorotate (quinone route)
Step 1 of 1: dihydroorotate dehydrogenase (quinone) (EC 1.3.5.2). Genes: pyrD (SAMN05444858_11760, A0A1N7DLN6)
  (S)-dihydroorotate + a quinone = orotate + a quinol [RHEA:30187]

Sub-pathway: UMP from orotate
Step 1 of 2: orotate phosphoribosyltransferase (EC 2.4.2.10). Genes: pyrE (SAMN05444858_103231, A0A1N6U5V8), pyrE (SAMN05444858_11845, A0A1N7DT01)
  orotidine 5'-phosphate + diphosphate = orotate + 5-phospho-alpha-D-ribose 1-diphosphate [RHEA:10380]
Step 2 of 2: orotidine-5'-phosphate decarboxylase (EC 4.1.1.23). Genes: pyrF (SAMN05444858_11759, A0A1N7DLL9)
  orotidine 5'-phosphate + H(+) = UMP + CO2 [RHEA:11596]
